Purine nucleoside salvage in Allostigmatella aurantiaca

Class: Purine metabolism. Proteins placed by automatic annotation (unreviewed entries).

Other members. Genes: SAMN05444354_106316 (A0A1H7R019)
